A KEGG organism pathway
Organism: Lodderomyces beijingensis (Eukaryotes > Fungi > Ascomycetes > Pichiomycetes)
Projected from a reference pathway through KEGG orthologs, so not all of it need apply to this organism.

Reactions
* (Glc)3 (GlcNAc)2 (Man)9 (PP-Dol)1 + Protein asparagine => Dolichyl diphosphate + (Glc)3 (GlcNAc)2 (Man)9 (Asn)1. Protein asparagine + G00008 <=> Dolichyl diphosphate + G00009 (R05976, EC 2.4.99.18). Catalysed by dolichyl-diphosphooligosaccharide---protein glycosyltransferase: STT3 (92205387); dolichyl-diphosphooligosaccharide---protein glycosyltransferase subunit 1 (ribophorin I): OST1 (92207372); dolichyl-diphosphooligosaccharide---protein glycosyltransferase subunit 2 (ribophorin II): LODBEIA_P28450 (92208041); dolichyl-diphosphooligosaccharide---protein glycosyltransferase subunit DAD1/OST2: LODBEIA_P37950 (92208991); dolichyl-diphosphooligosaccharide---protein glycosyltransferase subunit 3/6: LODBEIA_P34770 (92208673), LODBEIA_P54540 (92210650); dolichyl-diphosphooligosaccharide---protein glycosyltransferase subunit DDOST/WBP1: WBP1 (92205522).
* (GlcNAc)2 (Man)9 (Asn)1 => (GlcNAc)2 (Man)8 (Asn)1. H2O + G00011 <=> D-Mannose + G10694 (R06722, EC 3.2.1.209). Catalysed by endoplasmic reticulum Man9GlcNAc2 1,2-alpha-mannosidase: MNS1 (92208261).
* (GlcNAc)2 (Man)5 (Asn)1 => (GlcNAc)2 (Man)9 (Asn)1. GDP-D-mannose + G10694 <=> GDP + G01813 (R08599, EC 2.4.1.232). Catalysed by alpha 1,6-mannosyltransferase: OCH1 (92208637).
* UDP-N-acetyl-D-glucosamine + N-Acetyl-D-glucosaminyldiphosphodolichol <=> UDP + N,N'-Chitobiosyldiphosphodolichol (R05970, EC 2.4.1.141). Catalysed by beta-1,4-N-acetylglucosaminyltransferase: LODBEIA_P30430 (92208239); beta-1,4-N-acetylglucosaminyltransferase: LODBEIA_P38280 (92209024).
* GDP-D-mannose + N,N'-Chitobiosyldiphosphodolichol <=> GDP + G00003 (R05972, EC 2.4.1.142). Catalysed by beta-1,4-mannosyltransferase: ALG1 (92210346).
* GDP-D-mannose + G00003 <=> GDP + G00004 (R05973, EC 2.4.1.132). Catalysed by alpha-1,3/alpha-1,6-mannosyltransferase: ALG2 (92209344).
* G00005 + GDP-D-mannose <=> G10526 + GDP (R06127, EC 2.4.1.131). Catalysed by alpha-1,2-mannosyltransferase: ALG11 (92209351).
* G10526 + GDP-D-mannose <=> G00006 + GDP (R06128, EC 2.4.1.131). Catalysed by alpha-1,2-mannosyltransferase: ALG11.
* GDP-D-mannose + G00004 <=> GDP + G00005 (R06238, EC 2.4.1.257). Catalysed by alpha-1,3/alpha-1,6-mannosyltransferase: ALG2.
* Dolichyl phosphate D-mannose + G00006 <=> Dolichyl phosphate + G10595 (R06258, EC 2.4.1.258). Catalysed by alpha-1,3-mannosyltransferase: LODBEIA_P41640 (92209360).
* Dolichyl phosphate D-mannose + G10596 <=> Dolichyl phosphate + G10597 (R06260, EC 2.4.1.260). Catalysed by alpha-1,6-mannosyltransferase: ECM39 (92211325).
* Dolichyl phosphate D-mannose + G10597 <=> Dolichyl phosphate + G00007 (R06261, EC 2.4.1.261). Catalysed by alpha-1,2-mannosyltransferase: ALG9 (92205751).

Other genes on the map
* MNN9 (92208561): (RefSeq) uncharacterized protein [K05529; EC 2.4.1.232]
* VAN1 (92208446): (RefSeq) uncharacterized protein [K05530; EC 2.4.1.-]
* MNN10 (92210175): (RefSeq) uncharacterized protein [K05531; EC 2.4.1.-]
* MNN11 (92207985): (RefSeq) uncharacterized protein [K05532; EC 2.4.1.-]
* ANP1 (92208775): (RefSeq) uncharacterized protein [K05533; EC 2.4.1.-]
* HOC1 (92209458): (RefSeq) uncharacterized protein [K05534; EC 2.4.1.-]
* MNN23 (92205733): (RefSeq) uncharacterized protein [K05535; EC 2.4.1.-]
* MNN24 (92209664): (RefSeq) uncharacterized protein [K05535; EC 2.4.1.-]
* MNN12 (92206607): (RefSeq) uncharacterized protein [K05538; EC 2.4.1.-]
* LODBEIA_P53260 (92210522): (RefSeq) uncharacterized protein [K05538; EC 2.4.1.-]
* LODBEIA_P53270 (92210523): (RefSeq) uncharacterized protein [K05538; EC 2.4.1.-]
* LODBEIA_P53280 (92210524): (RefSeq) uncharacterized protein [K05538; EC 2.4.1.-]
* LODBEIA_P00050 (92205201): (RefSeq) uncharacterized protein [K12373; EC 3.2.1.52]
* LODBEIA_P11630 (92206359): (RefSeq) uncharacterized protein [K12373; EC 3.2.1.52]
* LODBEIA_P11720 (92206368): (RefSeq) uncharacterized protein [K12373; EC 3.2.1.52]
* LODBEIA_P21150 (92207311): (RefSeq) uncharacterized protein [K12373; EC 3.2.1.52]
* LODBEIA_P30820 (92208278): (RefSeq) uncharacterized protein [K12373; EC 3.2.1.52]
* LODBEIA_P33880 (92208584): (RefSeq) uncharacterized protein [K12373; EC 3.2.1.52]
* LODBEIA_P39230 (92209119): (RefSeq) uncharacterized protein [K12373; EC 3.2.1.52]
* LODBEIA_P47330 (92209929): (RefSeq) uncharacterized protein [K12373; EC 3.2.1.52]
* LODBEIA_P47420 (92209938): (RefSeq) uncharacterized protein [K12373; EC 3.2.1.52]
* LODBEIA_P57570 (92210953): (RefSeq) uncharacterized protein [K12373; EC 3.2.1.52]

Name of this pathway: Various types of N-glycan biosynthesis - Lodderomyces beijingensis
KEGG pathway lbg00513
Class: Metabolism > Glycan biosynthesis and metabolism

Modules complete in this genome
* N-glycosylation by oligosaccharyltransferase (M00072)
